A KEGG organism pathway
Organism: Achromobacter sp. B7 (Prokaryotes > Bacteria > Betaproteobacteria > Achromobacter)
Projected from a reference pathway through KEGG orthologs, so not all of it need apply to this organism.

## Reaction sequence 1
Step 1: 5-(2-Hydroxyethyl)-4-methylthiazole => 4-Methyl-5-(2-phosphooxyethyl)thiazole. ATP + 5-(2-Hydroxyethyl)-4-methylthiazole <=> ADP + 4-Methyl-5-(2-phosphooxyethyl)thiazole (R04448, EC 2.7.1.50). Catalysed by hydroxyethylthiazole kinase: DVB37_15790.
Step 2: New starting compound: 4-Amino-5-hydroxymethyl-2-methylpyrimidine => 4-Amino-2-methyl-5-(phosphooxymethyl)pyrimidine. ATP + 4-Amino-5-hydroxymethyl-2-methylpyrimidine <=> ADP + 4-Amino-2-methyl-5-(phosphooxymethyl)pyrimidine (R03471, EC 2.7.1.49). Catalysed by hydroxymethylpyrimidine/phosphomethylpyrimidine kinase: thiD (DVB37_02160), DVB37_02480.
Step 3: 4-Amino-2-methyl-5-(phosphooxymethyl)pyrimidine => 4-Amino-5-hydroxymethyl-2-methylpyrimidine diphosphate. ATP + 4-Amino-2-methyl-5-(phosphooxymethyl)pyrimidine <=> ADP + 4-Amino-5-hydroxymethyl-2-methylpyrimidine diphosphate (R04509, EC 2.7.4.7). Catalysed by hydroxymethylpyrimidine/phosphomethylpyrimidine kinase: thiD, DVB37_02480.
Step 4: 4-Amino-5-hydroxymethyl-2-methylpyrimidine diphosphate + 4-Methyl-5-(2-phosphooxyethyl)thiazole => Thiamin monophosphate. 4-Amino-5-hydroxymethyl-2-methylpyrimidine diphosphate + 4-Methyl-5-(2-phosphooxyethyl)thiazole <=> Diphosphate + Thiamin monophosphate (R03223, EC 2.5.1.3). Catalysed by thiamine-phosphate pyrophosphorylase: DVB37_02475.

## Reaction sequence 2 (genes listed for only part of it)
Step 1: Sulfur-carrier protein => Adenylyl-[sulfur-carrier protein]. Reaction R07459. No gene is listed for this step.
Step 2: Adenylyl-[sulfur-carrier protein] => Thiocarboxy-[sulfur-carrier protein]. Reaction R07461. No gene is listed for this step.
Step 3: New starting compound: L-Tyrosine => Iminoglycine. Reaction R10246. No gene is listed for this step.
Step 4: 1-Deoxy-D-xylulose 5-phosphate + Iminoglycine + Thiocarboxy-[sulfur-carrier protein] => 2-[(2R,5Z)-2-Carboxy-4-methylthiazol-5(2H)-ylidene]ethyl phosphate. 1-Deoxy-D-xylulose 5-phosphate + Iminoglycine + Thiocarboxy-[sulfur-carrier protein] <=> 2-[(2R,5Z)-2-Carboxy-4-methylthiazol-5(2H)-ylidene]ethyl phosphate + Sulfur-carrier protein + 2 H2O (R10247, EC 2.8.1.10). Catalysed by thiazole synthase: DVB37_02165.
Step 5: 2-[(2R,5Z)-2-Carboxy-4-methylthiazol-5(2H)-ylidene]ethyl phosphate => 2-(2-Carboxy-4-methylthiazol-5-yl)ethyl phosphate. Reaction R09977. No gene is listed for this step.
Step 6: New starting compound: Aminoimidazole ribotide => 4-Amino-2-methyl-5-(phosphooxymethyl)pyrimidine. Aminoimidazole ribotide + S-Adenosyl-L-methionine <=> 4-Amino-2-methyl-5-(phosphooxymethyl)pyrimidine + 5'-Deoxyadenosine + L-Methionine + Formate + CO (R03472, EC 4.1.99.17). Catalysed by phosphomethylpyrimidine synthase: thiC (DVB37_26135).
Step 7: 4-Amino-2-methyl-5-(phosphooxymethyl)pyrimidine => 4-Amino-5-hydroxymethyl-2-methylpyrimidine diphosphate. Reaction R04509 (thiD, DVB37_02480), as in step 3 of reaction sequence 1.
Step 8: 4-Amino-5-hydroxymethyl-2-methylpyrimidine diphosphate + 2-(2-Carboxy-4-methylthiazol-5-yl)ethyl phosphate => Thiamin monophosphate. 4-Amino-5-hydroxymethyl-2-methylpyrimidine diphosphate + 2-(2-Carboxy-4-methylthiazol-5-yl)ethyl phosphate <=> Thiamin monophosphate + Diphosphate + CO2 (R10712, EC 2.5.1.3). Catalysed by thiamine-phosphate pyrophosphorylase: DVB37_02475.
Step 9: Thiamin monophosphate => Thiamin diphosphate. ATP + Thiamin monophosphate <=> ADP + Thiamin diphosphate (R00617, EC 2.7.4.16). Catalysed by thiamine-monophosphate kinase: thiL (DVB37_23800).

## Further reactions
- Thiamin monophosphate => Thiamine. Thiamin monophosphate + H2O <=> Thiamine + Orthophosphate (R02135, EC 3.1.3.100). Catalysed by ribosome biogenesis GTPase / thiamine phosphate phosphatase: rsgA (DVB37_06960).
- Thiamin diphosphate => Thiamin monophosphate. Thiamin diphosphate + H2O <=> Thiamin monophosphate + Orthophosphate (R00615, EC 3.6.1.-). Catalysed by ribosome biogenesis GTPase / thiamine phosphate phosphatase: rsgA.
- Thiamin diphosphate => Thiamin triphosphate. Thiamin diphosphate + ADP <=> Thiamin triphosphate + AMP (R11319, EC 2.7.4.3). Catalysed by adenylate kinase: DVB37_16765.
- D-Glyceraldehyde 3-phosphate + Pyruvate => 1-Deoxy-D-xylulose 5-phosphate. Pyruvate + D-Glyceraldehyde 3-phosphate <=> 1-Deoxy-D-xylulose 5-phosphate + CO2 (R05636, EC 2.2.1.7). Catalysed by 1-deoxy-D-xylulose-5-phosphate synthase: DVB37_07280.
- [Enzyme]-cysteine + L-Cysteine => [Enzyme]-S-sulfanylcysteine. [Enzyme]-cysteine + L-Cysteine <=> [Enzyme]-S-sulfanylcysteine + L-Alanine (R07460, EC 2.8.1.7). Catalysed by cysteine desulfurase: DVB37_15990.

The pathway described above: Thiamine metabolism - Achromobacter sp. B7
KEGG pathway achb00730
Class: Metabolism > Metabolism of cofactors and vitamins

## Modules complete in this genome
- Thiamine salvage pathway, HMP/HET => TMP (M00899)
